Organism: Microbacterium pygmaeum. Proteins placed by automatic annotation (unreviewed entries).

Sub-pathway: AMP from IMP
Step 1 of 2: adenylosuccinate synthase (EC 6.3.4.4). Genes: purA (SAMN04489810_0426, A0A1G7UM41)
  IMP + L-aspartate + GTP = N(6)-(1,2-dicarboxyethyl)-AMP + GDP + phosphate + 2 H(+) [RHEA:15753]

Pathway: AMP biosynthesis via de novo pathway (purine metabolism) in Microbacterium pygmaeum.
